Selenocysteinyl-tRNA(Sec) biosynthesis in Pseudomonas guineae

Class: Aminoacyl-tRNA biosynthesis. Proteins placed by automatic annotation (unreviewed entries).

Sub-pathway: L-seryl-tRNA(Sec) from L-serine and tRNA(Sec)
Step 1 of 1: serine--tRNA ligase (EC 6.1.1.11). Genes: serS (SAMN05216206_2179, A0A1I3I076)
  tRNA(Ser) + L-serine + ATP = L-seryl-tRNA(Ser) + AMP + diphosphate + H(+) [RHEA:12292]
  tRNA(Sec) + L-serine + ATP = L-seryl-tRNA(Sec) + AMP + diphosphate + H(+) [RHEA:42580]
